IMP biosynthesis via de novo pathway in Mucilaginibacter conchicola

Class: Purine metabolism. Proteins placed by automatic annotation (unreviewed entries).

Sub-pathway: IMP from 5-formamido-1-(5-phospho-D-ribosyl)imidazole-4-carboxamide
Step 1 of 1: IMP cyclohydrolase (EC 3.5.4.10); phosphoribosylaminoimidazolecarboxamide formyltransferase (EC 2.1.2.3). Genes: purH (D0C36_21490, A0A372NNC1)
  IMP + H2O = 5-formamido-1-(5-phospho-D-ribosyl)imidazole-4-carboxamide [RHEA:18445]
  (6R)-10-formyltetrahydrofolate + 5-amino-1-(5-phospho-beta-D-ribosyl)imidazole-4-carboxamide = 5-formamido-1-(5-phospho-D-ribosyl)imidazole-4-carboxamide + (6S)-5,6,7,8-tetrahydrofolate [RHEA:22192]

Sub-pathway: N(1)-(5-phospho-D-ribosyl)glycinamide from 5-phospho-alpha-D-ribose 1-diphosphate
Step 2 of 2: phosphoribosylamine--glycine ligase (EC 6.3.4.13). Genes: purD (D0C36_11725, A0A372NS76)
  5-phospho-beta-D-ribosylamine + glycine + ATP = N(1)-(5-phospho-beta-D-ribosyl)glycinamide + ADP + phosphate + H(+) [RHEA:17453]

Sub-pathway: N(2)-formyl-N(1)-(5-phospho-D-ribosyl)glycinamide from N(1)-(5-phospho-D-ribosyl)glycinamide (10-formyl THF route)
Step 1 of 1: phosphoribosylglycinamide formyltransferase 1 (EC 2.1.2.2). Genes: purN (D0C36_21480, A0A372NN39)
  N(1)-(5-phospho-beta-D-ribosyl)glycinamide + (6R)-10-formyltetrahydrofolate = N(2)-formyl-N(1)-(5-phospho-beta-D-ribosyl)glycinamide + (6S)-5,6,7,8-tetrahydrofolate + H(+) [RHEA:15053]

Sub-pathway: 5-amino-1-(5-phospho-D-ribosyl)imidazole from N(2)-formyl-N(1)-(5-phospho-D-ribosyl)glycinamide
Step 1 of 2: phosphoribosylformylglycinamidine synthase (EC 6.3.5.3). Genes: purL (D0C36_03065, A0A372NWY7), purS (D0C36_05705, A0A372NYP8)
  N(2)-formyl-N(1)-(5-phospho-beta-D-ribosyl)glycinamide + L-glutamine + ATP + H2O = 2-formamido-N(1)-(5-O-phospho-beta-D-ribosyl)acetamidine + L-glutamate + ADP + phosphate + H(+) [RHEA:17129]
Step 1 of 2: phosphoribosylformylglycinamidine synthase (EC 6.3.5.3); glutaminase (EC 3.5.1.2). Genes: purQ (D0C36_10565, A0A372NSD4)
  N(2)-formyl-N(1)-(5-phospho-beta-D-ribosyl)glycinamide + L-glutamine + ATP + H2O = 2-formamido-N(1)-(5-O-phospho-beta-D-ribosyl)acetamidine + L-glutamate + ADP + phosphate + H(+) [RHEA:17129]
  L-glutamine + H2O = L-glutamate + NH4(+) [RHEA:15889]
Step 2 of 2: phosphoribosylformylglycinamidine cyclo-ligase (EC 6.3.3.1). Genes: D0C36_03105 (A0A372NY02)
  2-formamido-N(1)-(5-O-phospho-beta-D-ribosyl)acetamidine + ATP = 5-amino-1-(5-phospho-beta-D-ribosyl)imidazole + ADP + phosphate + H(+) [RHEA:23032]

Sub-pathway: 5-amino-1-(5-phospho-D-ribosyl)imidazole-4-carboxylate from 5-amino-1-(5-phospho-D-ribosyl)imidazole (N5-CAIR route)
Step 1 of 2: 5-(carboxyamino)imidazole ribonucleotide synthase (EC 6.3.4.18). Genes: purK (D0C36_18010, A0A372NR53)
  5-amino-1-(5-phospho-beta-D-ribosyl)imidazole + hydrogencarbonate + ATP = 5-carboxyamino-1-(5-phospho-D-ribosyl)imidazole + ADP + phosphate + 2 H(+) [RHEA:19317]
Step 2 of 2: 5-(carboxyamino)imidazole ribonucleotide mutase (EC 5.4.99.18). Genes: purE (D0C36_18000, A0A372NQZ7)
  5-carboxyamino-1-(5-phospho-D-ribosyl)imidazole + H(+) = 5-amino-1-(5-phospho-D-ribosyl)imidazole-4-carboxylate [RHEA:13193]

Sub-pathway: 5-amino-1-(5-phospho-D-ribosyl)imidazole-4-carboxamide from 5-amino-1-(5-phospho-D-ribosyl)imidazole-4-carboxylate
Step 1 of 2: phosphoribosylaminoimidazolesuccinocarboxamide synthase (EC 6.3.2.6). Genes: purC (D0C36_02045, A0A372NW57)
  5-amino-1-(5-phospho-D-ribosyl)imidazole-4-carboxylate + L-aspartate + ATP = (2S)-2-[5-amino-1-(5-phospho-beta-D-ribosyl)imidazole-4-carboxamido]succinate + ADP + phosphate + 2 H(+) [RHEA:22628]
Step 2 of 2: adenylosuccinate lyase (EC 4.3.2.2). Genes: D0C36_01520 (A0A372NVV2)
  N(6)-(1,2-dicarboxyethyl)-AMP = fumarate + AMP [RHEA:16853]
  (2S)-2-[5-amino-1-(5-phospho-beta-D-ribosyl)imidazole-4-carboxamido]succinate = 5-amino-1-(5-phospho-beta-D-ribosyl)imidazole-4-carboxamide + fumarate [RHEA:23920]
